5-methoxycarbonylmethyl-2-thiouridine-tRNA biosynthesis in Neolamprologus brichardi

Class: tRNA modification. Proteins placed by automatic annotation (unreviewed entries).

Member: molybdopterin-synthase adenylyltransferase (EC 2.7.7.80); molybdopterin synthase sulfurtransferase (EC 2.8.1.11). Genes: MOCS3 (A0A3Q4GRV2)
  [molybdopterin-synthase sulfur-carrier protein]-C-terminal Gly-Gly + ATP + H(+) = [molybdopterin-synthase sulfur-carrier protein]-C-terminal Gly-Gly-AMP + diphosphate [RHEA:43616]
  [molybdopterin-synthase sulfur-carrier protein]-C-terminal Gly-Gly-AMP + S-sulfanyl-L-cysteinyl-[cysteine desulfurase] + AH2 = [molybdopterin-synthase sulfur-carrier protein]-C-terminal-Gly-aminoethanethioate + L-cysteinyl-[cysteine desulfurase] + A + AMP + 2 H(+) [RHEA:48612]
Other members. Genes: URM1 (A0A3Q4GR69), ENSNBRG00000009896.1 (A0A3Q4GSW1), ENSNBRG00000006907.1 (A0A3Q4GYA1), ENSNBRG00000014982.1 (A0A3Q4HG62), CTU2 (A0A3Q4HNW7), ENSNBRG00000021227.1 (A0A3Q4IAW2), ENSNBRG00000014285.1 (A0A3Q4MSW7)
